Putrescine biosynthesis via L-ornithine pathway in Juglans regia

Class: Amine and polyamine biosynthesis. Proteins placed by automatic annotation (unreviewed entries).

Sub-pathway: putrescine from L-ornithine
Step 1 of 1: ornithine decarboxylase (EC 4.1.1.17). Genes: LOC108981013 (A0A2I4DKE7)
  L-ornithine + H(+) = putrescine + CO2 [RHEA:22964]
